Pathway: Purine metabolism - Paenibacillus stellifer
KEGG pathway pste00230
Organism: Paenibacillus stellifer (Prokaryotes > Bacteria > Bacilli > Paenibacillus)
Projected from a reference pathway through KEGG orthologs, so not all of it need apply to this organism.
Only part of this genome's gene assignments is listed here.
Class: Metabolism > Nucleotide metabolism

## De novo purine biosynthesis, PRPP + glutamine => IMP (module M00048, complete in this genome)
1. 5-Phospho-alpha-D-ribose 1-diphosphate + L-Glutamine => 5-Phosphoribosylamine. 5-Phosphoribosylamine + Diphosphate + L-Glutamate <=> L-Glutamine + 5-Phospho-alpha-D-ribose 1-diphosphate + H2O (R01072, EC 2.4.2.14). Catalysed by amidophosphoribosyltransferase: PSTEL_03955.
2. 5-Phosphoribosylamine => 5'-Phosphoribosylglycinamide. ATP + 5-Phosphoribosylamine + Glycine <=> ADP + Orthophosphate + 5'-Phosphoribosylglycinamide (R04144, EC 6.3.4.13). Catalysed by phosphoribosylamine---glycine ligase: PSTEL_03985.
3. 5'-Phosphoribosylglycinamide => 5'-Phosphoribosyl-N-formylglycinamide. 10-Formyltetrahydrofolate + 5'-Phosphoribosylglycinamide <=> Tetrahydrofolate + 5'-Phosphoribosyl-N-formylglycinamide (R04325, EC 2.1.2.2). Catalysed by phosphoribosylglycinamide formyltransferase 1: PSTEL_03970. Alternatively: Formate + ATP + 5'-Phosphoribosylglycinamide <=> ADP + Orthophosphate + 5'-Phosphoribosyl-N-formylglycinamide (R06974, EC 6.3.1.21). Catalysed by phosphoribosylglycinamide formyltransferase 2: purT (PSTEL_17185).
4. 5'-Phosphoribosyl-N-formylglycinamide => 2-(Formamido)-N1-(5'-phosphoribosyl)acetamidine. ATP + 5'-Phosphoribosyl-N-formylglycinamide + L-Glutamine + H2O <=> ADP + Orthophosphate + 2-(Formamido)-N1-(5'-phosphoribosyl)acetamidine + L-Glutamate (R04463, EC 6.3.5.3). Catalysed by phosphoribosylformylglycinamidine synthase subunit PurS: PSTEL_03940; phosphoribosylformylglycinamidine synthase subunit PurQ / glutaminase: PSTEL_03945; phosphoribosylformylglycinamidine synthase subunit PurL: PSTEL_03950.
5. 2-(Formamido)-N1-(5'-phosphoribosyl)acetamidine => Aminoimidazole ribotide. ATP + 2-(Formamido)-N1-(5'-phosphoribosyl)acetamidine <=> ADP + Orthophosphate + Aminoimidazole ribotide (R04208, EC 6.3.3.1). Catalysed by phosphoribosylformylglycinamidine cyclo-ligase: PSTEL_03965.
6. Aminoimidazole ribotide => 5-Carboxyamino-1-(5-phospho-D-ribosyl)imidazole. ATP + Aminoimidazole ribotide + HCO3- <=> ADP + Orthophosphate + 5-Carboxyamino-1-(5-phospho-D-ribosyl)imidazole (R07404, EC 6.3.4.18). Catalysed by 5-(carboxyamino)imidazole ribonucleotide synthase: PSTEL_03925.
7. 5-Carboxyamino-1-(5-phospho-D-ribosyl)imidazole <=> 1-(5-Phospho-D-ribosyl)-5-amino-4-imidazolecarboxylate (R07405, EC 5.4.99.18). Catalysed by 5-(carboxyamino)imidazole ribonucleotide mutase: PSTEL_03920.
8. 1-(5-Phospho-D-ribosyl)-5-amino-4-imidazolecarboxylate <=> 1-(5'-Phosphoribosyl)-5-amino-4-(N-succinocarboxamide)-imidazole. ATP + 1-(5-Phospho-D-ribosyl)-5-amino-4-imidazolecarboxylate + L-Aspartate <=> ADP + Orthophosphate + 1-(5'-Phosphoribosyl)-5-amino-4-(N-succinocarboxamide)-imidazole (R04591, EC 6.3.2.6). Catalysed by phosphoribosylaminoimidazole-succinocarboxamide synthase: PSTEL_03935.
9. 1-(5'-Phosphoribosyl)-5-amino-4-(N-succinocarboxamide)-imidazole <=> 1-(5'-Phosphoribosyl)-5-amino-4-imidazolecarboxamide. 1-(5'-Phosphoribosyl)-5-amino-4-(N-succinocarboxamide)-imidazole <=> Fumarate + 1-(5'-Phosphoribosyl)-5-amino-4-imidazolecarboxamide (R04559, EC 4.3.2.2). Catalysed by adenylosuccinate lyase: PSTEL_03930.
10. 1-(5'-Phosphoribosyl)-5-amino-4-imidazolecarboxamide => 1-(5'-Phosphoribosyl)-5-formamido-4-imidazolecarboxamide. 10-Formyltetrahydrofolate + 1-(5'-Phosphoribosyl)-5-amino-4-imidazolecarboxamide <=> Tetrahydrofolate + 1-(5'-Phosphoribosyl)-5-formamido-4-imidazolecarboxamide (R04560, EC 2.1.2.3). Catalysed by phosphoribosylaminoimidazolecarboxamide formyltransferase / IMP cyclohydrolase: purH (PSTEL_03980), PSTEL_21605.
11. 1-(5'-Phosphoribosyl)-5-formamido-4-imidazolecarboxamide <=> IMP. IMP + H2O <=> 1-(5'-Phosphoribosyl)-5-formamido-4-imidazolecarboxamide (R01127, EC 3.5.4.10). Catalysed by phosphoribosylaminoimidazolecarboxamide formyltransferase / IMP cyclohydrolase: purH, PSTEL_21605.

## Guanine ribonucleotide biosynthesis, IMP => GDP,GTP (module M00050, complete in this genome)
1. IMP => Xanthosine 5'-phosphate. IMP + NAD+ + H2O <=> Xanthosine 5'-phosphate + NADH + H+ (R01130, EC 1.1.1.205). Catalysed by IMP dehydrogenase: PSTEL_00760.
2. Xanthosine 5'-phosphate => GMP. ATP + Xanthosine 5'-phosphate + Ammonia <=> AMP + Diphosphate + GMP (R01230, EC 6.3.5.2). Catalysed by GMP synthase (glutamine-hydrolysing): PSTEL_03530. Alternatively: ATP + Xanthosine 5'-phosphate + L-Glutamine + H2O <=> AMP + Diphosphate + GMP + L-Glutamate (R01231, EC 6.3.5.2). Catalysed by GMP synthase (glutamine-hydrolysing): PSTEL_03530.
3. GMP <=> GDP. ATP + GMP <=> ADP + GDP (R00332, EC 2.7.4.8). Catalysed by guanylate kinase: PSTEL_12390.
4. GDP <=> GTP. ATP + GDP <=> ADP + GTP (R00330, EC 2.7.4.6). Catalysed by nucleoside-diphosphate kinase: PSTEL_17500.

## Adenine ribonucleotide biosynthesis, IMP => ADP,ATP (module M00049, complete in this genome)
1. IMP => N6-(1,2-Dicarboxyethyl)-AMP. GTP + IMP + L-Aspartate <=> GDP + Orthophosphate + N6-(1,2-Dicarboxyethyl)-AMP (R01135, EC 6.3.4.4). Catalysed by adenylosuccinate synthase: PSTEL_26760.
2. N6-(1,2-Dicarboxyethyl)-AMP => AMP. N6-(1,2-Dicarboxyethyl)-AMP <=> Fumarate + AMP (R01083, EC 4.3.2.2). Catalysed by adenylosuccinate lyase: PSTEL_03930.
3. AMP <=> ADP. ATP + AMP <=> 2 ADP (R00127, EC 2.7.4.3). Catalysed by adenylate kinase: PSTEL_24030.
4. ADP <=> ATP. ATP + NDP <=> ADP + Nucleoside triphosphate (R00331, EC 2.7.4.6). Catalysed by nucleoside-diphosphate kinase: PSTEL_17500.

## Deoxyribonucleotide biosynthesis, ADP/GDP/CDP/UDP => dATP/dGTP/dCTP/dUTP (module M00053, complete in this genome)
1. ADP => dADP. dADP + Thioredoxin disulfide + H2O <=> Thioredoxin + ADP (R02017, EC 1.17.4.1). Catalysed by ribonucleoside-diphosphate reductase alpha chain: PSTEL_02555, PSTEL_11305; ribonucleoside-diphosphate reductase beta chain: PSTEL_02550.
2. dADP <=> dATP. ATP + dADP <=> ADP + dATP (R01137, EC 2.7.4.6). Catalysed by nucleoside-diphosphate kinase: PSTEL_17500.
3. New starting compound: GDP => dGDP. dGDP + Thioredoxin disulfide + H2O <=> GDP + Thioredoxin (R02019, EC 1.17.4.1). Catalysed by ribonucleoside-diphosphate reductase alpha chain: PSTEL_02555, PSTEL_11305; ribonucleoside-diphosphate reductase beta chain: PSTEL_02550.
4. dGDP <=> dGTP. ATP + dGDP <=> ADP + dGTP (R01857, EC 2.7.4.6). Catalysed by nucleoside-diphosphate kinase: PSTEL_17500.
5. New starting compound: CDP => dCDP. dCDP + Thioredoxin disulfide + H2O <=> Thioredoxin + CDP (R02024, EC 1.17.4.1). Catalysed by ribonucleoside-diphosphate reductase alpha chain: PSTEL_02555, PSTEL_11305; ribonucleoside-diphosphate reductase beta chain: PSTEL_02550.
6. dCDP => dCTP. ATP + dCDP <=> ADP + dCTP (R02326, EC 2.7.4.6). Catalysed by nucleoside-diphosphate kinase: PSTEL_17500.
7. New starting compound: UDP => dUDP. dUDP + Thioredoxin disulfide + H2O <=> Thioredoxin + UDP (R02018, EC 1.17.4.1). Catalysed by ribonucleoside-diphosphate reductase alpha chain: PSTEL_02555, PSTEL_11305; ribonucleoside-diphosphate reductase beta chain: PSTEL_02550.
8. dUDP => dUTP. ATP + dUDP <=> ADP + dUTP (R02331, EC 2.7.4.6). Catalysed by nucleoside-diphosphate kinase: PSTEL_17500.

## Adenine ribonucleotide degradation, AMP => Urate (module M00958, partly present)
1. AMP => IMP. Reaction R00181.
2. IMP => Inosine. IMP + H2O <=> Inosine + Orthophosphate (R01126, EC 3.1.3.5). Catalysed by 5'-nucleotidase: PSTEL_09815; 2',3'-cyclic-nucleotide 2'-phosphodiesterase / 3'-nucleotidase / 5'-nucleotidase: PSTEL_08495.
3. From the substrate of step 1: AMP => Adenosine. AMP + H2O <=> Adenosine + Orthophosphate (R00183, EC 3.1.3.5). Catalysed by 5'-nucleotidase: PSTEL_09815; 2',3'-cyclic-nucleotide 2'-phosphodiesterase / 3'-nucleotidase / 5'-nucleotidase: PSTEL_08495.
4. Adenosine => Inosine. Adenosine + H2O <=> Inosine + Ammonia (R01560, EC 3.5.4.4). Catalysed by purine-nucleoside/S-methyl-5'-thioadenosine phosphorylase / adenosine deaminase: PSTEL_19420.
5. Inosine <=> Hypoxanthine. Inosine + Orthophosphate <=> Hypoxanthine + alpha-D-Ribose 1-phosphate (R01863, EC 2.4.2.1). Catalysed by purine-nucleoside phosphorylase: PSTEL_17975, PSTEL_17980; purine-nucleoside phosphorylase: PSTEL_18815; purine-nucleoside/S-methyl-5'-thioadenosine phosphorylase / adenosine deaminase: PSTEL_19420; purine/pyrimidine-nucleoside phosphorylase: PSTEL_07025.
6. Hypoxanthine => Xanthine. Hypoxanthine + NAD+ + H2O <=> Xanthine + NADH + H+ (R01768, EC 1.17.1.4). Catalysed by xanthine dehydrogenase molybdenum-binding subunit: PSTEL_07610.
7. Xanthine => Urate. Xanthine + NAD+ + H2O <=> Urate + NADH + H+ (R02103, EC 1.17.1.4). Catalysed by xanthine dehydrogenase molybdenum-binding subunit: PSTEL_07610.

## Purine degradation, xanthine => urea (module M00546, partly present)
1. Xanthine => Urate. Reaction R02103 (PSTEL_07610), as in step 7 of module M00958.
2. Urate => 5-Hydroxyisourate. Urate + NADH + H+ + Oxygen <=> 5-Hydroxyisourate + NAD+ + H2O (R09514, EC 1.14.13.113). Catalysed by FAD-dependent urate hydroxylase: PSTEL_10375.
3. 5-Hydroxyisourate => 5-Hydroxy-2-oxo-4-ureido-2,5-dihydro-1H-imidazole-5-carboxylate. 5-Hydroxyisourate + H2O <=> 5-Hydroxy-2-oxo-4-ureido-2,5-dihydro-1H-imidazole-5-carboxylate (R06601, EC 3.5.2.17). Catalysed by 5-hydroxyisourate hydrolase: PSTEL_07625.
4. 5-Hydroxy-2-oxo-4-ureido-2,5-dihydro-1H-imidazole-5-carboxylate => (S)-Allantoin. 5-Hydroxy-2-oxo-4-ureido-2,5-dihydro-1H-imidazole-5-carboxylate <=> (S)-Allantoin + CO2 (R06604, EC 4.1.1.97). Catalysed by 2-oxo-4-hydroxy-4-carboxy-5-ureidoimidazoline decarboxylase: PSTEL_07620.
5. (S)-Allantoin <=> Allantoate. (S)-Allantoin + H2O <=> Allantoate (R02425, EC 3.5.2.5). Catalysed by allantoinase: PSTEL_07635.
6. Allantoate <=> Urea. Reaction R02422.

## Guanine ribonucleotide degradation, GMP => Urate (module M00959, partly present)
1. GMP => Guanosine. GMP + H2O <=> Guanosine + Orthophosphate (R01227, EC 3.1.3.5). Catalysed by 5'-nucleotidase: PSTEL_09815; 2',3'-cyclic-nucleotide 2'-phosphodiesterase / 3'-nucleotidase / 5'-nucleotidase: PSTEL_08495.
2. Guanosine <=> Guanine. Guanosine + Orthophosphate <=> Guanine + alpha-D-Ribose 1-phosphate (R02147, EC 2.4.2.1). Catalysed by purine-nucleoside phosphorylase: PSTEL_17975, PSTEL_17980; purine-nucleoside phosphorylase: PSTEL_18815; purine-nucleoside/S-methyl-5'-thioadenosine phosphorylase / adenosine deaminase: PSTEL_19420; purine/pyrimidine-nucleoside phosphorylase: PSTEL_07025.
3. Guanine => Xanthine. Guanine + H2O <=> Xanthine + Ammonia (R01676, EC 3.5.4.3). Catalysed by guanine deaminase: PSTEL_22570.
4. Xanthine => Urate. Reaction R02103 (PSTEL_07610), as in step 7 of module M00958.

## Further reactions
D-Ribose 5-phosphate => 5-Phospho-alpha-D-ribose 1-diphosphate. ATP + D-Ribose 5-phosphate <=> AMP + 5-Phospho-alpha-D-ribose 1-diphosphate (R01049, EC 2.7.6.1). Catalysed by ribose-phosphate pyrophosphokinase: PSTEL_00205, PSTEL_01165.
1-(5'-Phosphoribosyl)-5-amino-4-imidazolecarboxamide <=> 5-Amino-4-imidazolecarboxyamide. 1-(5'-Phosphoribosyl)-5-amino-4-imidazolecarboxamide + Diphosphate <=> 5-Amino-4-imidazolecarboxyamide + 5-Phospho-alpha-D-ribose 1-diphosphate (R04378, EC 2.4.2.7). Catalysed by adenine phosphoribosyltransferase: PSTEL_20315.
Adenine => Hypoxanthine. Adenine + H2O <=> Hypoxanthine + Ammonia (R01244, EC 3.5.4.2). Catalysed by adenine deaminase: PSTEL_07650, PSTEL_18725.
Hypoxanthine => IMP. IMP + Diphosphate <=> Hypoxanthine + 5-Phospho-alpha-D-ribose 1-diphosphate (R01132, EC 2.4.2.8). Catalysed by hypoxanthine phosphoribosyltransferase: PSTEL_00300.
Adenine <=> Deoxyadenosine. Deoxyadenosine + Orthophosphate <=> Adenine + 2-Deoxy-D-ribose 1-phosphate (R02557, EC 2.4.2.1). Catalysed by purine-nucleoside phosphorylase: PSTEL_17975, PSTEL_17980; purine-nucleoside phosphorylase: PSTEL_18815.
Deoxyadenosine => dAMP. ATP + Deoxyadenosine <=> ADP + dAMP (R02089, EC 2.7.1.76). Catalysed by deoxyadenosine/deoxycytidine kinase: PSTEL_10655.
dAMP <=> dADP. ATP + dAMP <=> ADP + dADP (R01547, EC 2.7.4.3). Catalysed by adenylate kinase: PSTEL_24030.
dAMP <=> Deoxyadenosine. dAMP + H2O <=> Deoxyadenosine + Orthophosphate (R02088, EC 3.1.3.5). Catalysed by 5'-nucleotidase: PSTEL_09815; 2',3'-cyclic-nucleotide 2'-phosphodiesterase / 3'-nucleotidase / 5'-nucleotidase: PSTEL_08495.
Deoxyinosine <=> Hypoxanthine. Deoxyinosine + Orthophosphate <=> Hypoxanthine + 2-Deoxy-D-ribose 1-phosphate (R02748, EC 2.4.2.1). Catalysed by purine-nucleoside phosphorylase: PSTEL_17975, PSTEL_17980; purine-nucleoside phosphorylase: PSTEL_18815.
AMP <=> Adenine. AMP + Diphosphate <=> Adenine + 5-Phospho-alpha-D-ribose 1-diphosphate (R00190, EC 2.4.2.7). Catalysed by adenine phosphoribosyltransferase: PSTEL_20315.
Adenosine <=> Adenine. Adenosine + Orthophosphate <=> Adenine + alpha-D-Ribose 1-phosphate (R01561, EC 2.4.2.1). Catalysed by purine-nucleoside phosphorylase: PSTEL_17975, PSTEL_17980; purine-nucleoside phosphorylase: PSTEL_18815; purine-nucleoside/S-methyl-5'-thioadenosine phosphorylase / adenosine deaminase: PSTEL_19420; purine/pyrimidine-nucleoside phosphorylase: PSTEL_07025.
Xanthine => Xanthosine 5'-phosphate. Xanthosine 5'-phosphate + Diphosphate <=> Xanthine + 5-Phospho-alpha-D-ribose 1-diphosphate (R02142, EC 2.4.2.22, 2.4.2.8). Catalysed by hypoxanthine phosphoribosyltransferase: PSTEL_00300; xanthine phosphoribosyltransferase: PSTEL_02865, PSTEL_11185, PSTEL_26110.
Xanthosine 5'-phosphate => Xanthosine. Xanthosine 5'-phosphate + H2O <=> Xanthosine + Orthophosphate (R02719, EC 3.1.3.5). Catalysed by 5'-nucleotidase: PSTEL_09815; 2',3'-cyclic-nucleotide 2'-phosphodiesterase / 3'-nucleotidase / 5'-nucleotidase: PSTEL_08495.
Xanthosine <=> Xanthine. Xanthosine + Orthophosphate <=> Xanthine + alpha-D-Ribose 1-phosphate (R02297, EC 2.4.2.1). Catalysed by purine-nucleoside phosphorylase: PSTEL_17975, PSTEL_17980; purine-nucleoside phosphorylase: PSTEL_18815; purine/pyrimidine-nucleoside phosphorylase: PSTEL_07025.
Oxamate => Oxalate + Ammonia. Oxamate + H2O <=> Oxalate + Ammonia (R11617, EC 3.5.1.126). Catalysed by oxamate amidohydrolase: PSTEL_07560.
(S)-Ureidoglycine => Glycine + Oxalureate. (S)-Ureidoglycine + Glyoxylate <=> Glycine + Oxalureate (R10908, EC 2.6.1.112). Catalysed by (S)-ureidoglycine---glyoxylate transaminase: PSTEL_07645.
P1,P4-Bis(5'-adenosyl)tetraphosphate => ADP. P1,P4-Bis(5'-adenosyl)tetraphosphate + H2O <=> 2 ADP (R00125, EC 3.6.1.41). Catalysed by bis(5'-nucleosyl)-tetraphosphatase (symmetrical): PSTEL_08320.
ATP => 3',5'-Cyclic AMP. ATP <=> 3',5'-Cyclic AMP + Diphosphate (R00089, EC 4.6.1.1). Catalysed by adenylate cyclase: PSTEL_03790.
ATP => dATP. ATP + Formate <=> dATP + CO2 + H2O (R11634, EC 1.1.98.6). Catalysed by ribonucleoside-triphosphate reductase (formate): PSTEL_02565.
Guanine => GMP. GMP + Diphosphate <=> Guanine + 5-Phospho-alpha-D-ribose 1-diphosphate (R01229, EC 2.4.2.22, 2.4.2.8). Catalysed by hypoxanthine phosphoribosyltransferase: PSTEL_00300; xanthine phosphoribosyltransferase: PSTEL_02865, PSTEL_11185, PSTEL_26110.
dGTP => dGMP. dGTP + H2O <=> dGMP + Diphosphate (R01855, EC 3.6.1.-). Catalysed by XTP/dITP diphosphohydrolase: PSTEL_20865.
dGMP <=> Deoxyguanosine. dGMP + H2O <=> Deoxyguanosine + Orthophosphate (R01968, EC 3.1.3.5). Catalysed by 5'-nucleotidase: PSTEL_09815; 2',3'-cyclic-nucleotide 2'-phosphodiesterase / 3'-nucleotidase / 5'-nucleotidase: PSTEL_08495.
dGMP <=> dGDP. ATP + dGMP <=> ADP + dGDP (R02090, EC 2.7.4.8). Catalysed by guanylate kinase: PSTEL_12390.
N6-Succino-2-amino-2'-deoxyadenylate => dZMP. N6-Succino-2-amino-2'-deoxyadenylate <=> dZMP + Fumarate (R12851, EC 4.3.2.2). Catalysed by adenylosuccinate lyase: PSTEL_03930.
dZMP => dZDP. dZMP + ATP <=> dZDP + ADP (R12852, EC 2.7.4.8). Catalysed by guanylate kinase: PSTEL_12390.
dZDP => dZTP. dZDP + ATP <=> dZTP + ADP (R12853, EC 2.7.4.6). Catalysed by nucleoside-diphosphate kinase: PSTEL_17500.
Deoxyguanosine <=> Guanine. Deoxyguanosine + Orthophosphate <=> Guanine + 2-Deoxy-D-ribose 1-phosphate (R01969, EC 2.4.2.1). Catalysed by purine-nucleoside phosphorylase: PSTEL_17975, PSTEL_17980; purine-nucleoside phosphorylase: PSTEL_18815.
dGTP => Deoxyguanosine. dGTP + H2O <=> Deoxyguanosine + Triphosphate (R01856, EC 3.1.5.1). Catalysed by dGTPase: PSTEL_05925.
GTP => Guanosine 3'-diphosphate 5'-triphosphate. ATP + GTP <=> AMP + Guanosine 3'-diphosphate 5'-triphosphate (R00429, EC 2.7.6.5). Catalysed by GTP diphosphokinase / guanosine-3',5'-bis(diphosphate) 3'-diphosphatase: PSTEL_20305; GTP pyrophosphokinase: PSTEL_02840, PSTEL_11145.
Guanosine 3'-diphosphate 5'-triphosphate <=> Guanosine 3',5'-bis(diphosphate). Guanosine 3'-diphosphate 5'-triphosphate + H2O <=> Guanosine 3',5'-bis(diphosphate) + Orthophosphate (R03409, EC 3.6.1.11, 3.6.1.40). Catalysed by exopolyphosphatase / guanosine-5'-triphosphate,3'-diphosphate pyrophosphatase: PSTEL_15430.
Guanosine 3',5'-bis(diphosphate) <=> GDP. Guanosine 3',5'-bis(diphosphate) + H2O <=> GDP + Diphosphate (R00336, EC 3.1.7.2). Catalysed by GTP diphosphokinase / guanosine-3',5'-bis(diphosphate) 3'-diphosphatase: PSTEL_20305.
GTP => 3',5'-Cyclic GMP. GTP <=> 3',5'-Cyclic GMP + Diphosphate (R00434, EC 4.6.1.1). Catalysed by adenylate cyclase: PSTEL_03790.
GTP => dGTP. GTP + Formate <=> dGTP + CO2 + H2O (R11633, EC 1.1.98.6). Catalysed by ribonucleoside-triphosphate reductase (formate): PSTEL_02565.
IDP <=> ITP. ATP + IDP <=> ADP + ITP (R00722, EC 2.7.4.6). Catalysed by nucleoside-diphosphate kinase: PSTEL_17500.
ITP => IMP. ITP + H2O <=> IMP + Diphosphate (R00720, EC 3.6.1.66). Catalysed by XTP/dITP diphosphohydrolase: PSTEL_20865.
ADP-ribose => D-Ribose 5-phosphate. ADP-ribose + H2O <=> AMP + D-Ribose 5-phosphate (R01054, EC 3.6.1.13, 3.6.1.-). Catalysed by ADP-ribose diphosphatase: PSTEL_18025.
alpha-D-Ribose 1-phosphate <=> D-Ribose 5-phosphate (R01057, EC 5.4.2.2, 5.4.2.7). Catalysed by phosphoglucomutase: PSTEL_25140; phosphopentomutase: PSTEL_17985.
XTP => Xanthosine 5'-phosphate. XTP + H2O <=> Xanthosine 5'-phosphate + Diphosphate (R02720, EC 3.6.1.66). Catalysed by XTP/dITP diphosphohydrolase: PSTEL_20865.
dIDP <=> dITP. ATP + dIDP <=> ADP + dITP (R03530, EC 2.7.4.6). Catalysed by nucleoside-diphosphate kinase: PSTEL_17500.
dITP => 2'-Deoxyinosine 5'-phosphate. dITP + H2O <=> 2'-Deoxyinosine 5'-phosphate + Diphosphate (R03531, EC 3.6.1.66). Catalysed by XTP/dITP diphosphohydrolase: PSTEL_20865.
2',3'-Cyclic AMP => 3'-AMP. 2',3'-Cyclic AMP + H2O <=> 3'-AMP (R03537, EC 3.1.4.16). Catalysed by 2',3'-cyclic-nucleotide 2'-phosphodiesterase / 3'-nucleotidase / 5'-nucleotidase: PSTEL_08495; 2',3'-cyclic-nucleotide 2'-phosphodiesterase: PSTEL_16045.
3'-AMP => Adenosine. 3'-AMP + H2O <=> Adenosine + Orthophosphate (R01562, EC 3.1.3.6). Catalysed by 2',3'-cyclic-nucleotide 2'-phosphodiesterase / 3'-nucleotidase / 5'-nucleotidase: PSTEL_08495.
2',3'-Cyclic GMP => Guanosine 3'-phosphate. 2',3'-Cyclic GMP + H2O <=> Guanosine 3'-phosphate (R05135, EC 3.1.4.16). Catalysed by 2',3'-cyclic-nucleotide 2'-phosphodiesterase / 3'-nucleotidase / 5'-nucleotidase: PSTEL_08495; 2',3'-cyclic-nucleotide 2'-phosphodiesterase: PSTEL_16045.
Guanosine 3'-phosphate => Guanosine. Guanosine 3'-phosphate + H2O <=> Guanosine + Orthophosphate (R02148, EC 3.1.3.6). Catalysed by 2',3'-cyclic-nucleotide 2'-phosphodiesterase / 3'-nucleotidase / 5'-nucleotidase: PSTEL_08495.
Sulfate => Adenylyl sulfate. ATP + Sulfate <=> Diphosphate + Adenylyl sulfate (R00529, EC 2.7.7.4). Catalysed by sulfate adenylyltransferase: sat (PSTEL_23965).

## Modules complete in this genome
De novo purine biosynthesis, PRPP + glutamine => IMP (M00048)
Adenine ribonucleotide biosynthesis, IMP => ADP,ATP (M00049)
Guanine ribonucleotide biosynthesis, IMP => GDP,GTP (M00050)
Deoxyribonucleotide biosynthesis, ADP/GDP/CDP/UDP => dATP/dGTP/dCTP/dUTP (M00053)
PRPP biosynthesis, ribose-5P => PRPP (M00005)
